Organism: Methylobacterium oryzae CBMB20. Proteins placed by automatic annotation (unreviewed entries).

Sub-pathway: sirohydrochlorin from precorrin-2
Step 1 of 1: precorrin-2 dehydrogenase (EC 1.3.1.76). Genes: MOC_2718 (A0A089NXF0)
  precorrin-2 + NAD(+) = sirohydrochlorin + NADH + 2 H(+) [RHEA:15613]

Pathway: siroheme biosynthesis (porphyrin-containing compound metabolism) in Methylobacterium oryzae CBMB20.
